# Protein biosynthesis > organelle machinery > mitochondrial ribosome > large ribosomal subunit proteome > component mtRPL15

Organism: Petunia axillaris
Source: MapMan bin assignment (PLAZA 5.0)

Genes assigned to this bin (1):
- Peaxi162Scf00129g00316

Identifier: 17.7.1.1.14
Parent bin: Protein biosynthesis > organelle machinery > mitochondrial ribosome > large ribosomal subunit proteome
